2020506.3 (emmamglass/ProbioticsAndWomensHealth): Peptidoglycan biosynthesis
Organism: Tetzosporium hominis
8 reactions and 11 genes.
The model file names no subsystems; reactions are grouped by the subsystem or pathway that their identifiers have in BiGG, VMH, KEGG or MetaCyc, so a group may be only a fragment of its pathway.
The model names genes by KEGG entries, such as sob:CSE16_01695. These are probably homologs, not this organism's own genes.

1. Undecaprenyl-diphosphate phosphohydrolase (rxn03901_c), EC 3.6.1.27
   Bactoprenyl diphosphate + H2O => Undecaprenylphosphate + Phosphate + 2 H+  (cytosol)
   Genes: sob:CSE16_01695 or panc:E2636_03530 or pana:BBH88_00585

2. Udpmurac(Oyl-L-Ala-D-Gamma-Glu-L-Lys-D-Ala-D-Ala):Undecaprenyl-Phosphate Phospho-N-Acetylmuramoyl-Pentapeptide-Transferase (rxn03903_c), EC 2.7.8.13
   UDPMurAc(oyl-L-Ala-D-gamma-Glu-L-Lys-D-Ala-D-Ala) + Undecaprenylphosphate <=> MurAc(oyl-L-Ala-D-gamma-Glu-L-Lys-D-Ala-D-Ala)-diphospho- undecaprenol + UMP  (cytosol)
   Genes: psyo:PB01_05815

3. Udp-N-Acetylmuramoyl-L-Alanyl-Gamma-D-Glutamyl-Meso-2,6-Diaminopimeloyl-D-Alanyl-D-Alanine:Undecaprenyl-Phosphate Phospho-N-Acetylmuramoyl-Pentapeptide-Transferase (rxn03904_c), EC 2.7.8.13
   Undecaprenylphosphate + UDP-N-acetylmuramoyl-L-alanyl-D-glutamyl-6-carboxy-L-lysyl-D-alanyl- D-alanine <=> UMP + Undecaprenyl-diphospho-N-acetylmuramoyl-L-alanyl-D-glutamyl-meso-2-6-diaminopimeloyl-D-alanyl-D-alanine  (cytosol)
   Genes: psyo:PB01_05815

4. Udp-N-Acetyl-D-Glucosamine:Undecaprenyl-Diphospho-N-Acetylmuramoyl-L-Alanyl-Gamma-D-Glutamyl-Meso-2,6-Diaminopimeloyl-D-Alanyl-D-Alanine 4-Beta-N-Acetylglucosaminlytransferase (rxn03408_c), EC 2.4.1.227
   Undecaprenyl-diphospho-N-acetylmuramoyl-L-alanyl-D-glutamyl-meso-2-6-diaminopimeloyl-D-alanyl-D-alanine + UDP-N-acetylglucosamine <=> Undecaprenyl-diphospho-N-acetylmuramoyl--N-acetylglucosamine-L-ala-D-glu-meso-2-6-diaminopimeloyl-D-ala-D-ala + UDP  (cytosol)
   Genes: psyh:D0S48_02960 or lxy:O159_16300

5. Udp-N-Acetyl-D-Glucosamine:N-Acetyl-Alpha-D-Muramyl(Oyl-L-Ala-Gamma-D-Glu-L-Lys-D-Ala-D-Ala)-Diphosphoundecaprenol 4-Beta-N-Acetylglucosaminlytransferase (rxn03933_c), EC 2.4.1.227
   MurAc(oyl-L-Ala-D-gamma-Glu-L-Lys-D-Ala-D-Ala)-diphospho- undecaprenol + UDP-N-acetylglucosamine <=> Undecaprenyl-diphospho-N-acetylmuramoyl-(N-acetylglucosamine)-L-alanyl-gamma-D-glutamyl-L-lysyl-D-alanyl-D-alanine + UDP  (cytosol)
   Genes: psyh:D0S48_02960 or lxy:O159_16300

6. Udp-N-Acetylmuramoyl-L-Alanyl-D-Glutamyl-L-Lysine:Alanyl-D-Alanine Ligase (Adp-Forming) (rxn03140_c), EC 6.3.2.10
   UDP-N-acetylmuramoyl-L-alanyl-D-glutamyl-L-lysine + ATP + Ala-Ala <=> UDP-N-acetylmuramoyl-L-alanyl-D-glutamyl-L-lysyl-D-alanyl-D-alanine + ADP + Phosphate + H+  (cytosol)
   Genes: bst:GYO_0678 or hmo:HM1_1592 or slac:SKTS_14590 or halk:CUU95_12670 or psyo:PB01_17935

7. UDP-N-acetylmuramoyl-L-alanyl-D-glutamate:L-lysine ligase (rxn02010_c), EC 6.3.2.7
   ATP + L-Lysine + UDP-N-acetylmuramoyl-L-alanyl-D-glutamate => UDP-N-acetylmuramoyl-L-alanyl-gamma-D-glutamyl-L-lysine + ADP + Phosphate + H+  (cytosol)

8. UDP-N-acetylmuramoyl-L-alanyl-D-glutamyl-L-lysine:alanyl-D-alanine (rxn03141_c), EC 6.3.2.10
   ATP + Ala-Ala + UDP-N-acetylmuramoyl-L-alanyl-gamma-D-glutamyl-L-lysine => UDPMurAc(oyl-L-Ala-D-gamma-Glu-L-Lys-D-Ala-D-Ala) + ADP + Phosphate + H+  (cytosol)